Organism: Lupinus albus
Source: MapMan bin assignment (PLAZA 5.0)

Genes assigned to this bin (1):
- Lalb_Chr05g0210781

MapMan bin: DNA damage response > DNA repair polymerase activities > DNA polymerase kappa (POLK)
Identifier: 14.2.3
Parent bin: DNA damage response > DNA repair polymerase activities
